Organism: Rhodothermus marinus DSM 4252. Proteins placed by automatic annotation (unreviewed entries).

Sub-pathway: sulfite from sulfate
Step 1 of 3: sulfate adenylyltransferase (EC 2.7.7.4); adenylyl-sulfate kinase (EC 2.7.1.25). Genes: cysC (Rmar_1856, D0MJT1)
  sulfate + ATP + H(+) = adenosine 5'-phosphosulfate + diphosphate [RHEA:18133]
  adenosine 5'-phosphosulfate + ATP = 3'-phosphoadenylyl sulfate + ADP + H(+) [RHEA:24152]

Pathway: hydrogen sulfide biosynthesis (sulfur metabolism) in Rhodothermus marinus DSM 4252.
